GDP-L-fucose biosynthesis via de novo pathway in Citrus sinensis

Class: Nucleotide-sugar biosynthesis. Proteins placed by automatic annotation (unreviewed entries).

Sub-pathway: GDP-L-fucose from GDP-alpha-D-mannose
Step 2 of 2: GDP-L-fucose synthase (EC 1.1.1.271). Genes: CISIN_1g020730mg (A0A067F4K4)
  GDP-beta-L-fucose + NADP(+) = GDP-4-dehydro-alpha-D-rhamnose + NADPH + H(+) [RHEA:18885]
